Thiamine diphosphate biosynthesis in Mesorhizobium alhagi CCNWXJ12-2

Class: Cofactor biosynthesis. Proteins placed by automatic annotation (unreviewed entries).

Sub-pathway: thiamine phosphate from 4-amino-2-methyl-5-diphosphomethylpyrimidine and 4-methyl-5-(2-phosphoethyl)-thiazole
Step 1 of 1: thiamine phosphate synthase (EC 2.5.1.3). Genes: thiE (MAXJ12_25863, H0HY94)
  2-[(2R,5Z)-2-carboxy-4-methylthiazol-5(2H)-ylidene]ethyl phosphate + 4-amino-2-methyl-5-(diphosphooxymethyl)pyrimidine + 2 H(+) = thiamine phosphate + CO2 + diphosphate [RHEA:47844]
  4-methyl-5-(2-phosphooxyethyl)-thiazole + 4-amino-2-methyl-5-(diphosphooxymethyl)pyrimidine + H(+) = thiamine phosphate + diphosphate [RHEA:22328]
  2-(2-carboxy-4-methylthiazol-5-yl)ethyl phosphate + 4-amino-2-methyl-5-(diphosphooxymethyl)pyrimidine + 2 H(+) = thiamine phosphate + CO2 + diphosphate [RHEA:47848]

Not placed at a step:
Member: phosphomethylpyrimidine synthase (EC 4.1.99.17). Genes: thiC (MAXJ12_25883, H0HY98)
  5-amino-1-(5-phospho-beta-D-ribosyl)imidazole + S-adenosyl-L-methionine = 4-amino-2-methyl-5-(phosphooxymethyl)pyrimidine + CO + 5'-deoxyadenosine + formate + L-methionine + 3 H(+) [RHEA:24840]
Member: thiazole synthase (EC 2.8.1.10). Genes: thiG (MAXJ12_25868, H0HY95)
  [ThiS sulfur-carrier protein]-C-terminal-Gly-aminoethanethioate + 2-iminoacetate + 1-deoxy-D-xylulose 5-phosphate = [ThiS sulfur-carrier protein]-C-terminal Gly-Gly + 2-[(2R,5Z)-2-carboxy-4-methylthiazol-5(2H)-ylidene]ethyl phosphate + 2 H2O + H(+) [RHEA:26297]
Other members. Genes: MAXJ12_25858 (H0HY93), MAXJ12_25878 (H0HY97)
